# Viral life cycle - HIV-1 - Colwellia psychrerythraea
KEGG pathway cps03250
Organism: Colwellia psychrerythraea (Prokaryotes > Bacteria > other Gammaproteobacteria > Colwellia)
The steps and any description are KEGG's general ones. This genome's genes are matched to them by orthology.
Class: Genetic Information Processing > Information processing in viruses

Genes
* ppiA1 (CPS_0643): peptidyl-prolyl cis-trans isomerase A [K03767; EC 5.2.1.8]
* ppiA2 (CPS_0709): peptidyl-prolyl cis-trans isomerase A [K03767; EC 5.2.1.8]
